Amino acid metabolism > biosynthesis > glutamate family > arginine and ornithine transporter
Carpinus fangiana, MapMan bin assignment (PLAZA 5.0)

Identifier: 4.1.1.3
Parent bin: Amino acid metabolism > biosynthesis > glutamate family

Genes assigned to this bin (1):
- Cfa000507
